Molybdopterin biosynthesis in Candidatus Nanopelagicus limnae

Class: Cofactor biosynthesis. Proteins placed by automatic annotation (unreviewed entries).

Member: molybdopterin molybdotransferase (EC 2.10.1.1). Genes: B1s21122_05585 (A0A249JZ24)
  adenylyl-molybdopterin + molybdate = Mo-molybdopterin + AMP + H(+) [RHEA:35047]
